Organism: Myiagra hebetior. Proteins placed by automatic annotation (unreviewed entries).

Member: [heparan sulfate]-glucosamine N-sulfotransferase (EC 2.8.2.8). Genes: Ndst1 (MYIHEB_R05234, A0A7K9J1U1)
  alpha-D-glucosaminyl-[heparan sulfate](n) + 3'-phosphoadenylyl sulfate = N-sulfo-alpha-D-glucosaminyl-[heparan sulfate](n) + adenosine 3',5'-bisphosphate + 2 H(+) [RHEA:21980]
Member: protein xylosyltransferase (EC 2.4.2.26). Genes: Xylt2 (MYIHEB_R01824, A0A7K9IEI7), Xylt1 (MYIHEB_R00455, A0A7K9JEI6)
  L-seryl-[protein] + UDP-alpha-D-xylose = 3-O-(beta-D-xylosyl)-L-seryl-[protein] + UDP + H(+) [RHEA:50192]
Other members. Genes: Ndst4 (MYIHEB_R04014, A0A7K9IDA9), Ndst2 (MYIHEB_R00138, A0A7K9III0), Ndst3 (MYIHEB_R09861, A0A7K9J3J9)

Pathway: heparan sulfate biosynthesis (glycan metabolism) in Myiagra hebetior.
